Organism: Caldicellulosiruptor kronotskyensis 2002. Proteins placed by automatic annotation (unreviewed entries).

Member: phenylacetate--CoA ligase (EC 6.2.1.30). Genes: Calkro_1203 (E4SBE1), Calkro_1206 (E4SBE4), Calkro_1671 (E4SFJ8)
  2-phenylacetate + ATP + CoA = phenylacetyl-CoA + AMP + diphosphate [RHEA:20956]

Pathway: phenylacetate degradation (aromatic compound metabolism) in Caldicellulosiruptor kronotskyensis 2002.
